# Phytohormone action > brassinosteroid > biosynthesis > 3-epi-6-deoxocathasterone 23-monooxygenase

Organism: Lolium perenne
Source: MapMan bin assignment (PLAZA 5.0)

Genes assigned to this bin (1):
- V3.Lp_chr1_0G5416

Identifier: 11.3.1.4
Parent bin: Phytohormone action > brassinosteroid > biosynthesis
